Organism: Physeter macrocephalus. Proteins placed by automatic annotation (unreviewed entries).

Sub-pathway: phosphatidylethanolamine from CDP-diacylglycerol
Step 2 of 2: phosphatidylserine decarboxylase (EC 4.1.1.65). Genes: LOC102993676 (A0A2Y9FSN6), PISD (A0A2Y9SLA3)
  a 1,2-diacyl-sn-glycero-3-phospho-L-serine + H(+) = a 1,2-diacyl-sn-glycero-3-phosphoethanolamine + CO2 [RHEA:20828]

Sub-pathway: phosphatidylethanolamine from ethanolamine
Step 2 of 3: ethanolamine-phosphate cytidylyltransferase (EC 2.7.7.14). Genes: PCYT2 (A0A2Y9T6V1)
  phosphoethanolamine + CTP + H(+) = CDP-ethanolamine + diphosphate [RHEA:24592]

Pathway: phosphatidylethanolamine biosynthesis (phospholipid metabolism) in Physeter macrocephalus.
